TRNA-queuosine biosynthesis in Fusobacterium gonidiaformans 3-1-5R

Class: tRNA modification. Proteins placed by automatic annotation (unreviewed entries).

Member: preQ1 synthase (EC 1.7.1.13). Genes: queF (FSBG_00911, E5BED8)
  7-aminomethyl-7-carbaguanine + 2 NADP(+) = 7-cyano-7-carbaguanine + 2 NADPH + 3 H(+) [RHEA:13409]
Member: tRNA-guanosine(34) preQ1 transglycosylase (EC 2.4.2.29). Genes: tgt (FSBG_00932, E5BEF9)
  7-aminomethyl-7-carbaguanine + guanosine(34) in tRNA = 7-aminomethyl-7-carbaguanosine(34) in tRNA + guanine [RHEA:24104]
Member: S-adenosylmethionine:tRNA ribosyltransferase-isomerase (EC 2.4.99.17). Genes: queA (FSBG_01129, E5BGK9)
  7-aminomethyl-7-carbaguanosine(34) in tRNA + S-adenosyl-L-methionine = epoxyqueuosine(34) in tRNA + adenine + L-methionine + 2 H(+) [RHEA:32155]
Member: epoxyqueuosine reductase (EC 1.17.99.6). Genes: queH (FSBG_00025, E5BEJ7)
  epoxyqueuosine(34) in tRNA + AH2 = queuosine(34) in tRNA + A + H2O [RHEA:32159]
